Exchange and demand reactions in Snodgrassella alvi wkB2
Subsystem of EMBL GEMs Snodgrassella alvi wkB2, a genome-scale metabolic model of Snodgrassella alvi wkB2. It holds 124 reactions.

Boundary reactions, extracellular space, both ways: D-Glucose; H2O; H+; 2-Phosphoglycolate; L-Leucine; 4-Aminobenzoate; 4-Hydroxybenzoate; L-Alanine; Chloride; 5-Methylthio-D-ribose; 4-Aminobutanoate; Acetoacetate; Acetaldehyde; Acetate; Phosphate; Ammonium; Adenine; 2-Oxoglutarate; L-Malate; L-Asparagine; D-Alanine; Glycine; L-Serine; L-Threonine; L-Arginine; Fe3+; L-Lysine; L-Aspartate; Potassium; L-Proline; Beta-Alanine; Methanol; R R 2 3 Butanediol; Butyrate (n-C4:0); Benzoate; Calcium; Citrate; Magnesium; Mn2+; Co2+; Zinc; Succinate; Formate; Cold adapted KDO(2)-lipid (A); CO2; Cu2+; Cu+; O2; L-Glutamate; Decanoate (n-C10:0); Dodecanoate (n-C12:0); Dihydroxyacetone; D-Lactate; D-Serine; Phosphoethanolamine KDO(2)-lipid (A); Hexadecanoate (n-C16:0); Hexadecenoate (n-C16:1); Octadecanoate (n-C18:0); Octadecenoate (n-C18:1); Tetradecanoate (n-C14:0); Ethanolamine; Ethanol; H2; Fe2+; Enterochelin; Folate; D-Fructose; Fumarate; D-Glucose 1-phosphate; Sn-Glycero-3-phosphoethanolamine; D-Gluconate; D-Glucuronate; Glycine betaine; Glycolate; Glycerol; Guanine; Hydrogen sulfide; 4-Hydroxyphenylacetate; Hypoxanthine; Isocitrate; L-Isoleucine; KDO(2)-lipid IV(A); L-alanine-L-glutamate; L-Lactate; D-Mannose 1-phosphate; L-Methionine; Molybdate; Methanesulfonate; NMN; Nitrite; N Ribosylnicotinamide C11H15N2O5; Nitrate; Nitric oxide; Oxaloacetate; Undecaprenyl diphosphate galactose-rhamnose-mannose-abequose-acetyl; Octanoate (n-C8:0); Orotate; Propionate (n-C3:0); L-Prolinylglycine; Putrescine; Pyridoxine; Pyruvate; Sulfate; L-Valine; Spermidine; Urea; Salmochelin-S2-Fe-III; Salmochelin-SX; D-Sorbitol; Shikimate; Sulfite; Sulfur; Thiamin; Toluene; Thiosulfate; Tetradecenoate (n-C14:1); Uracil.

Boundary reactions, cytosol, leaves the system: 2-Octaprenyl-6-hydroxyphenol; 5'-deoxyribose; Bis-molybdopterin guanine dinucleotide; Heme O; Lipoate (protein bound); (2R,4S)-2-methyl-2,3,3,4-tetrahydroxytetrahydrofuran; Siroheme.